# Glutathione metabolism - Actinospongiicola halichondriae
KEGG pathway ahai00480
Organism: Actinospongiicola halichondriae (Prokaryotes > Bacteria > Actinomycetota > Actinospongiicola)
Projected from a reference pathway through KEGG orthologs, so not all of it need apply to this organism.
Only part of this genome's gene assignments is listed here.
Class: Metabolism > Metabolism of other amino acids

## Reactions
  Glutathione => Glutathione disulfide. Hydrogen peroxide + 2 Glutathione <=> Glutathione disulfide + 2 H2O (R00274, EC 1.11.1.9). Catalysed by glutathione peroxidase: AB8619_07465.
  NADP+ => NADPH. 6-Phospho-D-gluconate + NADP+ <=> D-Ribulose 5-phosphate + CO2 + NADPH + H+ (R01528, EC 1.1.1.44). Catalysed by 6-phosphogluconate dehydrogenase: gnd (AB8619_16615).
  NADP+ => NADPH. beta-D-Glucose 6-phosphate + NADP+ <=> D-Glucono-1,5-lactone 6-phosphate + NADPH + H+ (R02736, EC 1.1.1.363, 1.1.1.49). Catalysed by glucose-6-phosphate 1-dehydrogenase: zwf (AB8619_16610).
